Pathway: Terpenoid backbone biosynthesis - Salvelinus namaycush (lake trout)
KEGG pathway snh00900
Organism: Salvelinus namaycush (lake trout) (Eukaryotes > Animals > Fishes > other Teleostei)
Genes are placed on KEGG's reference pathway by orthology. The organism may not use every step.
Class: Metabolism > Metabolism of terpenoids and polyketides

Terpenoids, also known as isoprenoids, are a large class of natural products consisting of isoprene (C5) units. There are two biosynthetic pathways, the mevalonate pathway and the non-mevalonate pathway or the MEP/DOXP pathway, for the terpenoid building blocks: isopentenyl diphosphate (IPP) and dimethylallyl diphosphate (DMAPP). The action of prenyltransferases then generates higher-order building blocks: geranyl diphosphate (GPP), farsenyl diphosphate (FPP), and geranylgeranyl diphosphate (GGPP), which are the precursors of monoterpenoids (C10), sesquiterpenoids (C15), and diterpenoids (C20), respectively. Condensation of these building blocks gives rise to the precursors of sterols (C30) and carotenoids (C40). The MEP/DOXP pathway is absent in higher animals and fungi, but in green plants the MEP/DOXP and mevalonate pathways co-exist in separate cellular compartments. The MEP/DOXP pathway, operating in the plastids, is responsible for the formation of essential oil monoterpenes and linalyl acetate, some sesquiterpenes, diterpenes, and carotenoids and phytol. The mevalonate pathway, operating in the cytosol, gives rise to triterpenes, sterols, and most sesquiterpenes.

C5 isoprenoid biosynthesis, mevalonate pathway (module M00095, complete in this genome):
Step 1: Acetyl-CoA <=> Acetoacetyl-CoA. 2 Acetyl-CoA <=> CoA + Acetoacetyl-CoA (R00238, EC 2.3.1.9). Catalysed by acetyl-CoA C-acetyltransferase: acat2 (120019117), acat1 (120057089).
Step 2: Acetoacetyl-CoA + Acetyl-CoA => (S)-3-Hydroxy-3-methylglutaryl-CoA. (S)-3-Hydroxy-3-methylglutaryl-CoA + CoA <=> Acetyl-CoA + H2O + Acetoacetyl-CoA (R01978, EC 2.3.3.10). Catalysed by hydroxymethylglutaryl-CoA synthase: hmgcs1 (120025433).
Step 3: (S)-3-Hydroxy-3-methylglutaryl-CoA => (R)-Mevalonate. (R)-Mevalonate + CoA + 2 NADP+ <=> (S)-3-Hydroxy-3-methylglutaryl-CoA + 2 NADPH + 2 H+ (R02082, EC 1.1.1.34). Catalysed by hydroxymethylglutaryl-CoA reductase (NADPH): 120026347, hmgcra (120063420).
Step 4: (R)-Mevalonate => (R)-5-Phosphomevalonate. ATP + (R)-Mevalonate <=> ADP + (R)-5-Phosphomevalonate (R02245, EC 2.7.1.36). Catalysed by mevalonate kinase: mvk (120049778), 120063075.
Step 5: (R)-5-Phosphomevalonate => (R)-5-Diphosphomevalonate. ATP + (R)-5-Phosphomevalonate <=> ADP + (R)-5-Diphosphomevalonate (R03245, EC 2.7.4.2). Catalysed by phosphomevalonate kinase: 120031536.
Step 6: (R)-5-Diphosphomevalonate => Isopentenyl diphosphate. ATP + (R)-5-Diphosphomevalonate <=> ADP + Orthophosphate + Isopentenyl diphosphate + CO2 (R01121, EC 4.1.1.33). Catalysed by diphosphomevalonate decarboxylase: 120024974, 120056314.
Step 7: Isopentenyl diphosphate <=> Dimethylallyl diphosphate (R01123, EC 5.3.3.2). Catalysed by isopentenyl-diphosphate Delta-isomerase: idi1 (120027602).

C10-C20 isoprenoid biosynthesis, non-plant eukaryotes (module M00367, complete in this genome):
Step 1: Dimethylallyl diphosphate + Isopentenyl diphosphate => Geranyl diphosphate. Dimethylallyl diphosphate + Isopentenyl diphosphate <=> Diphosphate + Geranyl diphosphate (R01658, EC 2.5.1.1). Catalysed by farnesyl diphosphate synthase: 120048676, 120048682; geranylgeranyl diphosphate synthase, type III: ggps1 (120046042).
Step 2: Geranyl diphosphate + Isopentenyl diphosphate => trans,trans-Farnesyl diphosphate. Geranyl diphosphate + Isopentenyl diphosphate <=> Diphosphate + trans,trans-Farnesyl diphosphate (R02003, EC 2.5.1.10). Catalysed by farnesyl diphosphate synthase: 120048676, 120048682; geranylgeranyl diphosphate synthase, type III: ggps1.
Step 3: trans,trans-Farnesyl diphosphate + Isopentenyl diphosphate => Geranylgeranyl diphosphate. trans,trans-Farnesyl diphosphate + Isopentenyl diphosphate <=> Diphosphate + Geranylgeranyl diphosphate (R02061, EC 2.5.1.29). Catalysed by geranylgeranyl diphosphate synthase, type III: ggps1.

Further reactions:
  trans,trans-Farnesyl diphosphate => ditrans,polycis-Polyprenyl diphosphate. trans,trans-Farnesyl diphosphate + n Isopentenyl diphosphate <=> ditrans,polycis-Polyprenyl diphosphate + n Diphosphate (R05556, EC 2.5.1.87). Catalysed by ditrans,polycis-polyprenyl diphosphate synthase: dhdds (120048345), 120031439; dehydrodolichyl diphosphate syntase complex subunit NUS1: 120019711, nus1 (120024275).
  trans,trans-Farnesyl diphosphate => all-trans-Decaprenyl diphosphate. trans,trans-Farnesyl diphosphate + 7 Isopentenyl diphosphate <=> all-trans-Decaprenyl diphosphate + 7 Diphosphate (R09249, EC 2.5.1.91). Catalysed by decaprenyl-diphosphate synthase subunit 1: 120028122, 120050379; decaprenyl-diphosphate synthase subunit 2: 120023696, pdss2 (120060382).
  trans,trans-Farnesyl diphosphate => S-Farnesyl protein. trans,trans-Farnesyl diphosphate + Protein-cysteine <=> S-Farnesyl protein + Diphosphate (R09844, EC 2.5.1.58). Catalysed by protein farnesyltransferase subunit beta: fntb (120060155); protein farnesyltransferase/geranylgeranyltransferase type-1 subunit alpha: 120048018, 120062234.
  S-Farnesyl protein => Protein C-terminal S-farnesyl-L-cysteine. S-Farnesyl protein + H2O <=> Protein C-terminal S-farnesyl-L-cysteine + Peptide (R09845, EC 3.4.24.84). Catalysed by STE24 endopeptidase: 120023486, zmpste24 (120060171); intramembrane prenyl-peptidase: 120030404, rce1a (120049208).
  Protein C-terminal S-farnesyl-L-cysteine => Protein C-terminal S-farnesyl-L-cysteine methyl ester. S-Adenosyl-L-methionine + Protein C-terminal S-farnesyl-L-cysteine <=> S-Adenosyl-L-homocysteine + Protein C-terminal S-farnesyl-L-cysteine methyl ester (R04496, EC 2.1.1.100). Catalysed by protein-S-isoprenylcysteine O-methyltransferase: 120059433, 120060734.
  Farnesylcysteine => 2-trans,6-trans-Farnesal. Farnesylcysteine + Oxygen + H2O <=> 2-trans,6-trans-Farnesal + L-Cysteine + Hydrogen peroxide (R09562, EC 1.8.3.5, 1.8.3.6). Catalysed by prenylcysteine oxidase / farnesylcysteine lyase: 120026318.

Compounds on the reference map, across all species:
Pyruvate; Acetyl-CoA; D-Glyceraldehyde 3-phosphate; Isopentenyl diphosphate; Dimethylallyl diphosphate; Acetoacetyl-CoA; Geranyl diphosphate; Geranylgeranyl diphosphate; (S)-3-Hydroxy-3-methylglutaryl-CoA; (R)-Mevalonate; trans,trans-Farnesyl diphosphate; (R)-5-Phosphomevalonate; (2E,6E)-Farnesol; (R)-5-Diphosphomevalonate; all-trans-Hexaprenyl diphosphate; cis-1,4-Polyisoprene; 2-trans,6-trans-Farnesal; all-trans-Nonaprenyl diphosphate; all-trans-Octaprenyl diphosphate; all-trans-Heptaprenyl diphosphate; Protein C-terminal S-farnesyl-L-cysteine; di-trans,poly-cis-Undecaprenyl diphosphate; Protein C-terminal S-farnesyl-L-cysteine methyl ester; Phytyl diphosphate; ditrans,polycis-Polyprenyl diphosphate; Polyprenol; 2-C-Methyl-D-erythritol 4-phosphate; 4-(Cytidine 5'-diphospho)-2-C-methyl-D-erythritol; 2-Phospho-4-(cytidine 5'-diphospho)-2-C-methyl-D-erythritol; 1-Deoxy-D-xylulose 5-phosphate; 2-C-Methyl-D-erythritol 2,4-cyclodiphosphate; 1-Hydroxy-2-methyl-2-butenyl 4-diphosphate; Isoprene; 2-cis,6-trans-Farnesyl diphosphate; all-trans-Decaprenyl diphosphate; trans,octacis-Decaprenyl diphosphate; Farnesylcysteine; 2-cis,6-cis-Farnesyl diphosphate; tritrans,heptacis-Undecaprenyl diphosphate; trans,polycis-Polyprenyl diphosphate; S-Farnesyl protein; trans,trans-Farnesyl phosphate; Isopentenyl phosphate; (R)-Mevalonate 3-phosphate; (R)-Mevalonate 3,5-bisphosphate; trans-Anhydromevalonate 5-phosphate

Modules complete in this genome:
  C10-C20 isoprenoid biosynthesis, non-plant eukaryotes (M00367)
  C5 isoprenoid biosynthesis, mevalonate pathway (M00095)

Related pathways:
  Glycolysis / Gluconeogenesis; Steroid biosynthesis; Ubiquinone and other terpenoid-quinone biosynthesis; Cysteine and methionine metabolism; N-Glycan biosynthesis
